1-deoxy-D-xylulose 5-phosphate biosynthesis in Cellulomonas biazotea

Class: Metabolic intermediate biosynthesis. Proteins placed by automatic annotation (unreviewed entries).

Sub-pathway: 1-deoxy-D-xylulose 5-phosphate from D-glyceraldehyde 3-phosphate and pyruvate
Step 1 of 1: 1-deoxy-D-xylulose-5-phosphate synthase (EC 2.2.1.7). Genes: dxs2 (CBZ_16970, A0A402DRA7)
  D-glyceraldehyde 3-phosphate + pyruvate + H(+) = 1-deoxy-D-xylulose 5-phosphate + CO2 [RHEA:12605]
